A KEGG organism pathway
Organism: Escherichia sp. E4742 (Prokaryotes > Bacteria > Enterobacteria > Escherichia)
Projected from a reference pathway through KEGG orthologs, so not all of it need apply to this organism.

Reaction sequence 1
1. Chorismate <=> Isochorismate (R01717, EC 5.4.4.2). Catalysed by isochorismate synthase: entC (FEM44_17400); menaquinone-specific isochorismate synthase: menF (FEM44_01525).
2. Isochorismate => 2-Succinyl-5-enolpyruvyl-6-hydroxy-3-cyclohexene-1-carboxylate. Isochorismate + 2-Oxoglutarate <=> 2-Succinyl-5-enolpyruvyl-6-hydroxy-3-cyclohexene-1-carboxylate + CO2 (R08165, EC 2.2.1.9). Catalysed by 2-succinyl-5-enolpyruvyl-6-hydroxy-3-cyclohexene-1-carboxylate synthase: menD (FEM44_01520).
3. 2-Succinyl-5-enolpyruvyl-6-hydroxy-3-cyclohexene-1-carboxylate => (1R,6R)-6-Hydroxy-2-succinylcyclohexa-2,4-diene-1-carboxylate. 2-Succinyl-5-enolpyruvyl-6-hydroxy-3-cyclohexene-1-carboxylate <=> (1R,6R)-6-Hydroxy-2-succinylcyclohexa-2,4-diene-1-carboxylate + Pyruvate (R08166, EC 4.2.99.20). Catalysed by 2-succinyl-6-hydroxy-2,4-cyclohexadiene-1-carboxylate synthase: menH (FEM44_01515).
4. (1R,6R)-6-Hydroxy-2-succinylcyclohexa-2,4-diene-1-carboxylate => 2-Succinylbenzoate. 2-Succinylbenzoate + H2O <=> (1R,6R)-6-Hydroxy-2-succinylcyclohexa-2,4-diene-1-carboxylate (R04031, EC 4.2.1.113). Catalysed by o-succinylbenzoate synthase: menC (FEM44_01505).
5. 2-Succinylbenzoate => 2-Succinylbenzoyl-CoA. ATP + 2-Succinylbenzoate + CoA <=> AMP + Diphosphate + 2-Succinylbenzoyl-CoA (R04030, EC 6.2.1.26). Catalysed by o-succinylbenzoate---CoA ligase: menE (FEM44_01500).
6. 2-Succinylbenzoyl-CoA <=> 1,4-Dihydroxy-2-naphthoyl-CoA. 2-Succinylbenzoyl-CoA <=> 1,4-Dihydroxy-2-naphthoyl-CoA + H2O (R07263, EC 4.1.3.36). Catalysed by naphthoate synthase: menB (FEM44_01510).
7. 1,4-Dihydroxy-2-naphthoyl-CoA => 1,4-Dihydroxy-2-naphthoate. 1,4-Dihydroxy-2-naphthoyl-CoA + H2O <=> 1,4-Dihydroxy-2-naphthoate + CoA (R07262, EC 3.1.2.28). Catalysed by 1,4-dihydroxy-2-naphthoyl-CoA hydrolase: menI (FEM44_23365).
8. 1,4-Dihydroxy-2-naphthoate + all-trans-Polyprenyl diphosphate => Demethylmenaquinol. all-trans-Polyprenyl diphosphate + 1,4-Dihydroxy-2-naphthoate <=> Demethylmenaquinol + Diphosphate + CO2 (R10757, EC 2.5.1.74). Catalysed by 1,4-dihydroxy-2-naphthoate polyprenyltransferase: menA (FEM44_11325).
9. Demethylmenaquinol => Menaquinol. Demethylmenaquinol + S-Adenosyl-L-methionine <=> Menaquinol + S-Adenosyl-L-homocysteine (R09736, EC 2.1.1.163). Catalysed by demethylmenaquinone methyltransferase / 2-methoxy-6-polyprenyl-1,4-benzoquinol methylase: ubiE (FEM44_09440).

Reaction sequence 2
1. Chorismate <=> 4-Hydroxybenzoate. 4-Hydroxybenzoate + Pyruvate <=> Chorismate (R01302, EC 4.1.3.40). Catalysed by chorismate lyase: ubiC (FEM44_12070).
2. 4-Hydroxybenzoate + all-trans-Polyprenyl diphosphate => 4-Hydroxy-3-polyprenylbenzoate. all-trans-Polyprenyl diphosphate + 4-Hydroxybenzoate <=> 4-Hydroxy-3-polyprenylbenzoate + Diphosphate (R05000, EC 2.5.1.39). Catalysed by 4-hydroxybenzoate polyprenyltransferase: FEM44_12075.
3. 4-Hydroxy-3-polyprenylbenzoate => 2-Polyprenylphenol. 2-Polyprenylphenol + CO2 <=> 4-Hydroxy-3-polyprenylbenzoate (R04985, EC 4.1.1.98). Catalysed by 4-hydroxy-3-polyprenylbenzoate decarboxylase: ubiD (FEM44_09400); flavin prenyltransferase: FEM44_01735, FEM44_03585.
4. 2-Polyprenylphenol => 2-Polyprenyl-6-hydroxyphenol. 2-Polyprenylphenol + NADPH + H+ + Oxygen <=> 2-Polyprenyl-6-hydroxyphenol + NADP+ + H2O (R08768, EC 1.14.13.240). Catalysed by 2-polyprenylphenol 6-hydroxylase: ubiI (FEM44_04400).
5. 2-Polyprenyl-6-hydroxyphenol => 2-Polyprenyl-6-methoxyphenol. 2-Polyprenyl-6-hydroxyphenol + S-Adenosyl-L-methionine <=> 2-Polyprenyl-6-methoxyphenol + S-Adenosyl-L-homocysteine (R08769, EC 2.1.1.222). Catalysed by 2-polyprenyl-6-hydroxyphenyl methylase / 3-demethylubiquinone-9 3-methyltransferase: ubiG (FEM44_01355).
6. 2-Polyprenyl-6-methoxyphenol => 2-Methoxy-6-all-trans-polyprenyl-1,4-benzoquinol. 2-Polyprenyl-6-methoxyphenol + Oxygen <=> 2-Methoxy-6-all-trans-polyprenyl-1,4-benzoquinol + H2O (R12658, EC 1.14.13.-). Catalysed by 2-octaprenyl-6-methoxyphenol hydroxylase: ubiH (FEM44_04405).
7. 2-Methoxy-6-all-trans-polyprenyl-1,4-benzoquinol => 5-Methoxy-2-methyl-3-(all-trans-polyprenyl)benzene-1,4-diol. S-Adenosyl-L-methionine + 2-Methoxy-6-all-trans-polyprenyl-1,4-benzoquinol <=> S-Adenosyl-L-homocysteine + 5-Methoxy-2-methyl-3-(all-trans-polyprenyl)benzene-1,4-diol (R09737, EC 2.1.1.201). Catalysed by demethylmenaquinone methyltransferase / 2-methoxy-6-polyprenyl-1,4-benzoquinol methylase: ubiE.
8. 5-Methoxy-2-methyl-3-(all-trans-polyprenyl)benzene-1,4-diol => 3-Demethylubiquinol. 5-Methoxy-2-methyl-3-(all-trans-polyprenyl)benzene-1,4-diol + Reduced acceptor + Oxygen <=> 3-Demethylubiquinol + Acceptor + H2O (R12067, EC 1.14.99.60). Catalysed by 3-demethoxyubiquinol 3-hydroxylase: ubiF (FEM44_17725).
9. 3-Demethylubiquinol => Ubiquinol. S-Adenosyl-L-methionine + 3-Demethylubiquinol <=> S-Adenosyl-L-homocysteine + Ubiquinol (R12657, EC 2.1.1.64). Catalysed by 2-polyprenyl-6-hydroxyphenyl methylase / 3-demethylubiquinone-9 3-methyltransferase: ubiG.

Reaction sequence 3
1. Chorismate <=> 4-Hydroxybenzoate. Reaction R01302 (ubiC), as in step 1 of reaction sequence 2.
2. 4-Hydroxybenzoate + all-trans-Polyprenyl diphosphate => 4-Hydroxy-3-polyprenylbenzoate. Reaction R05000 (FEM44_12075), as in step 2 of reaction sequence 2.
3. 4-Hydroxy-3-polyprenylbenzoate => 2-Polyprenylphenol. Reaction R04985 (ubiD, FEM44_01735, FEM44_03585), as in step 3 of reaction sequence 2.
4. 2-Polyprenylphenol => 2-Polyprenyl-6-hydroxyphenol. 2-Polyprenylphenol + Prephenate + Acceptor <=> 2-Polyprenyl-6-hydroxyphenol + Phenylpyruvate + CO2 + Reduced acceptor (R13439, EC 1.97.1.15). Catalysed by 2-(all-trans-polyprenyl)phenol 6-hydroxylase (prephenate) UbiU: FEM44_06815; 2-(all-trans-polyprenyl)phenol 6-hydroxylase (prephenate) UbiV: FEM44_06820.
5. 2-Polyprenyl-6-hydroxyphenol => 2-Polyprenyl-6-methoxyphenol. Reaction R08769 (ubiG), as in step 5 of reaction sequence 2.
6. 2-Polyprenyl-6-methoxyphenol => 2-Methoxy-6-all-trans-polyprenyl-1,4-benzoquinol. 2-Polyprenyl-6-methoxyphenol + Prephenate + Acceptor <=> 2-Methoxy-6-all-trans-polyprenyl-1,4-benzoquinol + Phenylpyruvate + CO2 + Reduced acceptor (R13440, EC 1.97.1.15). Catalysed by 2-(all-trans-polyprenyl)phenol 6-hydroxylase (prephenate) UbiU: FEM44_06815; 2-(all-trans-polyprenyl)phenol 6-hydroxylase (prephenate) UbiV: FEM44_06820.
7. 2-Methoxy-6-all-trans-polyprenyl-1,4-benzoquinol => 5-Methoxy-2-methyl-3-(all-trans-polyprenyl)benzene-1,4-diol. Reaction R09737 (ubiE), as in step 7 of reaction sequence 2.
8. 5-Methoxy-2-methyl-3-(all-trans-polyprenyl)benzene-1,4-diol => 3-Demethylubiquinol. 5-Methoxy-2-methyl-3-(all-trans-polyprenyl)benzene-1,4-diol + Prephenate + Acceptor <=> 3-Demethylubiquinol + Phenylpyruvate + CO2 + Reduced acceptor (R13441, EC 1.97.1.15). Catalysed by 2-(all-trans-polyprenyl)phenol 6-hydroxylase (prephenate) UbiU: FEM44_06815; 2-(all-trans-polyprenyl)phenol 6-hydroxylase (prephenate) UbiV: FEM44_06820.
9. 3-Demethylubiquinol => Ubiquinol. Reaction R12657 (ubiG), as in step 9 of reaction sequence 2.

Further reactions
  Phylloquinone => Phylloquinol. Phylloquinone + NADH + H+ <=> Phylloquinol + NAD+ (R03816, EC 1.6.5.2). Catalysed by NAD(P)H dehydrogenase (quinone): wrbA (FEM44_19900); NAD(P)H dehydrogenase (quinone): qorB (FEM44_13760).
  Links 2-Polyprenyl-3-methyl-6-methoxy-1,4-benzoquinone and 2-Polyprenyl-3-methyl-5-hydroxy-6-methoxy-1,4-benzoquinone. 2-Polyprenyl-3-methyl-6-methoxy-1,4-benzoquinone + Reduced acceptor + Oxygen <=> 2-Polyprenyl-3-methyl-5-hydroxy-6-methoxy-1,4-benzoquinone + Acceptor + H2O (R08775, EC 1.14.13.-). Catalysed by 3-demethoxyubiquinol 3-hydroxylase: ubiF.
  Menaquinone => Menaquinol. Menaquinone + H+ + NADH <=> Menaquinol + NAD+ (R02964, EC 1.6.5.2). Catalysed by NAD(P)H dehydrogenase (quinone): wrbA; NAD(P)H dehydrogenase (quinone): qorB.
  2-Polyprenyl-6-methoxyphenol + Oxygen <=> 2-Polyprenyl-6-methoxy-1,4-benzoquinone + H2O (R08773, EC 1.14.13.-). Catalysed by 2-octaprenyl-6-methoxyphenol hydroxylase: ubiH.
  2-Polyprenyl-6-methoxy-1,4-benzoquinone + S-Adenosyl-L-methionine <=> 2-Polyprenyl-3-methyl-6-methoxy-1,4-benzoquinone + S-Adenosyl-L-homocysteine (R08774). Catalysed by demethylmenaquinone methyltransferase / 2-methoxy-6-polyprenyl-1,4-benzoquinol methylase: ubiE.

Other genes on the map
  FEM44_06810: SCP2 domain-containing protein [K24843]

This pathway is Ubiquinone and other terpenoid-quinone biosynthesis - Escherichia sp. E4742.
KEGG pathway esz00130
Class: Metabolism > Metabolism of cofactors and vitamins

Modules complete in this genome
  Menaquinone biosynthesis, chorismate (+ polyprenyl-PP) => menaquinol (M00116)
  Ubiquinone biosynthesis, prokaryotes, chorismate (+ polyprenyl-PP) => ubiquinol (M00117)
  Ubiquinone biosynthesis, O2-independent, prokaryotes, chorismate (+ polyprenyl-PP) => ubiquinol (M00989)
